Cell wall organisation > hemicellulose
Lolium perenne, MapMan bin assignment (PLAZA 5.0)

Identifier: 21.2
Parent bin: Cell wall organisation
Child terms with annotated genes: Cell wall organisation > hemicellulose > xyloglucan (35); Cell wall organisation > hemicellulose > xylan (46); Cell wall organisation > hemicellulose > heteromannan (25); Cell wall organisation > hemicellulose > mixed-linked glucan (9); Cell wall organisation > hemicellulose > arabinogalactan (14)

Cell wall organisation > hemicellulose > xyloglucan (35):
- V3.Lp_chr6_0G16732
- V3.Lp_chr4_0G4672
- V3.Lp_chr3_0G18400
- V3.Lp_chr3_0G5122
- V3.Lp_chr2_0G19540
- V3.Lp_chr2_0G8784
- V3.Lp_chr1_0G17386
- V3.Lp_chr7_0.1G5518
- V3.Lp_chr2_0G5942
- V3.Lp_chr7_0.1G1862
- V3.Lp_chr7_0.1G1940
- V3.Lp_chr6_0G16730
- V3.Lp_chr7_0.1G1952
- V3.Lp_chr5_0G7726
- V3.Lp_chr4_0G22012
- V3.Lp_chr5_0G12080
- V3.Lp_chr2_0G12360
- V3.Lp_chr2_0G22120
- V3.Lp_chr7_0.1G1944
- V3.Lp_chr2_0G19532
- V3.Lp_chr4_0G22272
- V3.Lp_chr7_0.1G6416
- V3.Lp_chr4_0G26652
- V3.Lp_chr4_0G27332
- V3.Lp_chr4_0G28384
- V3.Lp_chr7_0.1G1956
- V3.Lp_chr3_0G21146
- V3.Lp_chr4_0G28734
- V3.Lp_chr6_0G16758
- V3.Lp_chr4_0G22010
- V3.Lp_chr7_0.1G1942
- V3.Lp_chr7_0.1G1958
- V3.Lp_chr6_0G7930
- V3.Lp_chr6_0G16724
- V3.Lp_chr1_0G6746

Cell wall organisation > hemicellulose > xylan (46):
V3.Lp_chr1_0G10648, V3.Lp_chr1_0G11674, V3.Lp_chr1_0G12116, V3.Lp_chr1_0G14012, V3.Lp_chr1_0G15740, V3.Lp_chr1_0G18016, V3.Lp_chr1_0G1870, V3.Lp_chr1_0G19306, V3.Lp_chr1_0G6304, V3.Lp_chr1_0G6724, V3.Lp_chr2_0G14318, V3.Lp_chr2_0G15046, V3.Lp_chr2_0G1686, V3.Lp_chr2_0G18276, V3.Lp_chr2_0G3532, V3.Lp_chr2_0G584, V3.Lp_chr2_0G9054, V3.Lp_chr3_0G14646, V3.Lp_chr3_0G18136, V3.Lp_chr3_0G18782, V3.Lp_chr3_0G21174, V3.Lp_chr3_0G22858, V3.Lp_chr3_0G22862, V3.Lp_chr3_0G4714, V3.Lp_chr3_0G4794,
V3.Lp_chr4_0G10712, V3.Lp_chr4_0G18512, V3.Lp_chr4_0G19606, V3.Lp_chr4_0G19756, V3.Lp_chr4_0G21756, V3.Lp_chr4_0G22148, V3.Lp_chr4_0G24978, V3.Lp_chr4_0G2652, V3.Lp_chr4_0G2686, V3.Lp_chr4_0G2702, V3.Lp_chr4_0G28350, V3.Lp_chr4_0G8116, V3.Lp_chr5_0G8992, V3.Lp_chr5_0G9182, V3.Lp_chr6_0G10006, V3.Lp_chr6_0G19846, V3.Lp_chr6_0G3730, V3.Lp_chr6_0G5960, V3.Lp_chr7_0.1G10984, V3.Lp_chr7_0.1G4284, V3.Lp_scaffold_621G46

Cell wall organisation > hemicellulose > heteromannan (25):
- V3.Lp_chr1_0G11992
- V3.Lp_chr1_0G5628
- V3.Lp_chr2_0G20722
- V3.Lp_chr2_0G4304
- V3.Lp_chr3_0G14268
- V3.Lp_chr3_0G17268
- V3.Lp_chr3_0G24260
- V3.Lp_chr4_0G15992
- V3.Lp_chr4_0G2278
- V3.Lp_chr5_0G15902
- V3.Lp_chr5_0G4346
- V3.Lp_chr5_0G8690
- V3.Lp_chr6_0G10064
- V3.Lp_chr6_0G14792
- V3.Lp_chr6_0G16876
- V3.Lp_chr6_0G6020
- V3.Lp_chr7_0.1G2360
- V3.Lp_chr7_0.1G240
- V3.Lp_chr7_0.1G242
- V3.Lp_chr7_0.1G3134
- V3.Lp_chr7_0.1G5490
- V3.Lp_chr7_0.1G6818
- V3.Lp_chr7_0.1G8560
- V3.Lp_chr7_0.1G9648
- V3.Lp_chr7_0.1G9914

Cell wall organisation > hemicellulose > mixed-linked glucan (9):
- V3.Lp_chr2_0G7086
- V3.Lp_chr6_0G10156
- V3.Lp_chr2_0G7132
- V3.Lp_chr2_0G7092
- V3.Lp_chr7_0.1G6818
- V3.Lp_chr2_0G16792
- V3.Lp_chr2_0G16786
- V3.Lp_chr2_0G7078
- V3.Lp_chr3_0G24942

Cell wall organisation > hemicellulose > arabinogalactan (14):
- V3.Lp_chr1_0G16500
- V3.Lp_chr3_0G21640
- V3.Lp_chr3_0G19398
- V3.Lp_chr1_0G5342
- V3.Lp_chr4_0G24386
- V3.Lp_chr3_0G18402
- V3.Lp_chr6_0G4538
- V3.Lp_chr4_0G20150
- V3.Lp_chr1_0G17208
- V3.Lp_chr4_0G23406
- V3.Lp_chr3_0G21106
- V3.Lp_chr7_0.1G7740
- V3.Lp_chr5_0G14098
- V3.Lp_chr4_0G16910
